Folate biosynthesis in Photobacterium phosphoreum
Subsystem of Photobacterium_phosphoreum_S49_bc44_testmultiplegenomes (TheMEMOLab/SalmonMicrobialGenomeAtlas_SMGA), a genome-scale metabolic model of Photobacterium phosphoreum. It holds 14 reactions and 16 genes.
The model file names no subsystems; reactions are grouped by the subsystem or pathway that their identifiers have in BiGG, VMH, KEGG or MetaCyc, so a group may be only a fragment of its pathway.

reaction | equation | compartment | EC | gene rule | PMID
R_rxn00302: GTP 8 9 hydrolase | H2O + GTP -> Formamidopyrimidine nucleoside triphosphate | cytosol | 3.5.4.16 | Photobacterium_phosphoreum_S49_bc44__testmultiplegenomes.RAST.CDS.354 | -
R_rxn03419: formamidopyrimidine nucleoside triphosphate amidohydrolase | H2O + Formamidopyrimidine nucleoside triphosphate <-> H+ + Formate + 2,5-Diaminopyrimidine nucleoside triphosphate | cytosol | 3.5.4.16 | Photobacterium_phosphoreum_S49_bc44__testmultiplegenomes.RAST.CDS.354 | -
R_rxn03421: 2 5 Diaminopyrimidine nucleoside triphosphate mutase | 2,5-Diaminopyrimidine nucleoside triphosphate <-> 2,5-Diamino-6-(5-triphosphoryl-3,4-trihydroxy-2-oxopentyl)- amino-4-oxopyrimidine | cytosol | 3.5.4.16 | Photobacterium_phosphoreum_S49_bc44__testmultiplegenomes.RAST.CDS.354 | -
R_rxn03174: 2 Amino 4 hydroxy 6 erythro 1 2 3 trihydroxypropyl dihydropteridine triphosphate hydrolase | 2,5-Diamino-6-(5-triphosphoryl-3,4-trihydroxy-2-oxopentyl)- amino-4-oxopyrimidine -> H2O + 2-Amino-4-hydroxy-6-(erythro-1,2,3-trihydroxypropyl)dihydropteridine triphosphate | cytosol | 3.5.4.16 | Photobacterium_phosphoreum_S49_bc44__testmultiplegenomes.RAST.CDS.897 or Photobacterium_phosphoreum_S49_bc44__testmultiplegenomes.RAST.CDS.354 | -
R_rxn03167: 2 Amino 4 hydroxy 6 erythro 1 2 3 trihydroxypropyl dihydropteridine triphosphate phosphohydrolase alkaline optimum | 3 H2O + 2-Amino-4-hydroxy-6-(erythro-1,2,3-trihydroxypropyl)dihydropteridine triphosphate -> 3 H+ + 3 Phosphate + Dihydroneopterin | cytosol | 3.1.3.1 | Photobacterium_phosphoreum_S49_bc44__testmultiplegenomes.RAST.CDS.563 | -
R_rxn02504: 2 amino 4 hydroxy 6 D erythro 1 2 3 trihydroxypropyl 7 8 dihydropteridine glycolaldehyde lyase | Dihydroneopterin <-> 6-hydroxymethyl dihydropterin + Glycolaldehyde | cytosol | 4.1.2.25 | Photobacterium_phosphoreum_S49_bc44__testmultiplegenomes.RAST.CDS.1531 | -
R_rxn02200: 2 amino 4 hydroxy 6 hydroxymethyl 7 8 dihydropteridine 4 aminobenzoate 2 amino 4 hydroxydihydropteridine 6 methenyltransferase | 4-Aminobenzoate + 6-hydroxymethyl dihydropterin <-> H2O + Dihydropteroate | cytosol | 2.5.1.15 | Photobacterium_phosphoreum_S49_bc44__testmultiplegenomes.RAST.CDS.1366 or (Photobacterium_phosphoreum_S49_bc44__testmultiplegenomes.RAST.CDS.2383 or Photobacterium_phosphoreum_S49_bc44__testmultiplegenomes.RAST.CDS.147 or Photobacterium_phosphoreum_S49_bc44__testmultiplegenomes.RAST.CDS.1530) | -
R_rxn01603: 7 8 dihydropteroate L glutamate ligase ADP forming | ATP + L-Glutamate + Dihydropteroate -> H+ + ADP + Phosphate + 7,8-Dihydrofolate | cytosol | 6.3.2.12, 6.3.2.17 | Photobacterium_phosphoreum_S49_bc44__testmultiplegenomes.RAST.CDS.2858 and Photobacterium_phosphoreum_S49_bc44__testmultiplegenomes.RAST.CDS.2858 | -
R_rxn02503: ATP 2 amino 4 hydroxy 6 hydroxymethyl 7 8 dihydropteridine 6 pyrophosphotransferase | ATP + 6-hydroxymethyl dihydropterin -> H+ + AMP + 6-hydroxymethyl-dihydropterin pyrophosphate | cytosol | 2.7.6.3 | Photobacterium_phosphoreum_S49_bc44__testmultiplegenomes.RAST.CDS.2383 or Photobacterium_phosphoreum_S49_bc44__testmultiplegenomes.RAST.CDS.1530 or Photobacterium_phosphoreum_S49_bc44__testmultiplegenomes.RAST.CDS.147 | -
R_rxn02201: 2 amino 4 hydroxy 6 hydroxymethyl 7 8 dihydropteridine diphosphate 4 aminobenzoate 2 amino 4 hydroxydihydropteridine 6 methenyltransferase | 4-Aminobenzoate + 6-hydroxymethyl-dihydropterin pyrophosphate -> H+ + Diphosphate + Dihydropteroate | cytosol | 2.5.1.15 | Photobacterium_phosphoreum_S49_bc44__testmultiplegenomes.RAST.CDS.1366 or (Photobacterium_phosphoreum_S49_bc44__testmultiplegenomes.RAST.CDS.2383 or Photobacterium_phosphoreum_S49_bc44__testmultiplegenomes.RAST.CDS.147 or Photobacterium_phosphoreum_S49_bc44__testmultiplegenomes.RAST.CDS.1530) | -
R_rxn01257: chorismate L glutamine aminotransferase | L-Glutamine + Chorismate <-> L-Glutamate + 4-amino-4-deoxychorismate | cytosol | 2.6.1.85 | (Photobacterium_phosphoreum_S49_bc44__testmultiplegenomes.RAST.CDS.2172 or Photobacterium_phosphoreum_S49_bc44__testmultiplegenomes.RAST.CDS.2171) or (Photobacterium_phosphoreum_S49_bc44__testmultiplegenomes.RAST.CDS.680 or Photobacterium_phosphoreum_S49_bc44__testmultiplegenomes.RAST.CDS.679) | -
R_rxn03841: 4 amino 4 deoxychorismate pyruvate lyase | 4-amino-4-deoxychorismate -> H+ + Pyruvate + 4-Aminobenzoate | cytosol | 4.1.3.38 | Photobacterium_phosphoreum_S49_bc44__testmultiplegenomes.RAST.CDS.3062 | -
R_rxn01313: 5 6 7 8 tetrahydrobiopterin NAD plus oxidoreductase | H+ + Nicotinamide adenine dinucleotide - reduced + 6,7-Dihydrobiopterin <-> Nicotinamide adenine dinucleotide + Tetrahydrobiopterin | cytosol | 1.5.1.34, 1.6.99.7 | Photobacterium_phosphoreum_S49_bc44__testmultiplegenomes.RAST.CDS.3480 or Photobacterium_phosphoreum_S49_bc44__testmultiplegenomes.RAST.CDS.4603 | -
R_rxn01314: 5 6 7 8 tetrahydrobiopterin NADP plus oxidoreductase | H+ + Nicotinamide adenine dinucleotide phosphate - reduced + 6,7-Dihydrobiopterin <-> Nicotinamide adenine dinucleotide phosphate + Tetrahydrobiopterin | cytosol | 1.5.1.34 | Photobacterium_phosphoreum_S49_bc44__testmultiplegenomes.RAST.CDS.3480 or Photobacterium_phosphoreum_S49_bc44__testmultiplegenomes.RAST.CDS.4603 | -